One subsystem of 1206720.4 (emmamglass/ProbioticsAndWomensHealth), a genome-scale metabolic model of Nocardia aobensis NBRC 100429: 8 reactions and 9 genes.
The model file names no subsystems; reactions are grouped by the subsystem or pathway that their identifiers have in BiGG, VMH, KEGG or MetaCyc, so a group may be only a fragment of its pathway.
The model names genes by KEGG entries, such as svt:SVTN_18755. These are probably homologs, not this organism's own genes.

1. R09308, EC 4.2.1.-
   (S)-Hemiketal → (S)-DNPA + H2O  (cytosol)
   Genes: svt:SVTN_18755 or nno:NONO_c18340

2. rxn04527
   (S)-DNPA + 2 H+ ⇌ 5-Deoxodihydrokalafungin  (cytosol)
   Genes: sdv:BN159_2506 or cai:Caci_6496

3. R09354
   Plicamycin → 4'-keto-mithramycin + 2 H+  (cytosol)
   Genes: ag:CAK50787

4. R09343
   2,3-Dehydro-UWM6 → Dehydrorabelomycin + 4 H+  (cytosol)
   Genes: sesp:BN6_54920

5. R09341
   (3R,4aR,12bR)-3,4a,7,8-tetrahydroxy-3-methyl-2,4,5,12b-tetrahydrotetraphene-1,6-dione → Rabelomycin + 5 H+  (cytosol)
   Genes: sesp:BN6_54920

6. premithramycin-B,NADPH:oxygen oxidoreductase, EC 1.14.13.-
   Premithramycin B + NADPH + O2 + 2 H+ → 4'-keto-mithramycin + NADP + CO2  (cytosol)
   Genes: ag:CAK50794

7. epsilon-rhodomycin-T acylhydrolase
   epsilon-Rhodomycin T + H2O ⇌ 15-Demethoxy-epsilon-rhodomycin + H+ + Methanol  (cytosol)
   Genes: ag:AAA83422

8. R09338
   15-Demethoxy-epsilon-rhodomycin + O2 + 2 GSH + H+ → Rhodomycin B + H2O + CO2 + Oxidized glutathione  (cytosol)
   Genes: ag:AAA83421

Subsystem: Biosynthesis of type II polyketide products